ABA biosynthesis and mediated signaling

Organism: Vicia faba var. faba
Source: Plant Reactome R-VFA-3899368

Inferred computationally, by protein orthology, from the curated rice pathway; names of forms and residue numbers follow that pathway's proteins.

Part of: Hormone signaling, transport, and metabolism
Contains the pathways:
- Abscisic acid biosynthesis
- Abscisic acid (ABA) mediated signaling

Genes (sub-pathways included) (21): Vfaba.Hedin2.R1.1g184960, Vfaba.Hedin2.R1.1g242440, Vfaba.Hedin2.R1.1g260120, Vfaba.Hedin2.R1.1g260200, Vfaba.Hedin2.R1.1g260240, Vfaba.Hedin2.R1.1g288200, Vfaba.Hedin2.R1.1g365600, Vfaba.Hedin2.R1.1g410440, Vfaba.Hedin2.R1.1g460160, Vfaba.Hedin2.R1.2g015400, Vfaba.Hedin2.R1.2g073840, Vfaba.Hedin2.R1.2g174360, Vfaba.Hedin2.R1.3g180400, Vfaba.Hedin2.R1.3g210320, Vfaba.Hedin2.R1.3g212480, Vfaba.Hedin2.R1.4g019440, Vfaba.Hedin2.R1.4g122720, Vfaba.Hedin2.R1.4g143800, Vfaba.Hedin2.R1.4g209520, Vfaba.Hedin2.R1.6g072280, Vfaba.Hedin2.R1.6g120040